Pathway: Phenylalanine metabolism - Bradyrhizobium betae
KEGG pathway bbet00360
Organism: Bradyrhizobium betae (Prokaryotes > Bacteria > Alphaproteobacteria > Bradyrhizobium)
Projected from a reference pathway through KEGG orthologs, so not all of it need apply to this organism.
Class: Metabolism > Amino acid metabolism

[Phenylacetate degradation, phenylaxetate => acetyl-CoA/succinyl-CoA (module M00878, partly present)]
(1) Phenylacetic acid => Phenylacetyl-CoA. ATP + Phenylacetic acid + CoA <=> AMP + Diphosphate + Phenylacetyl-CoA (R02539, EC 6.2.1.30). Catalysed by phenylacetate-CoA ligase: paaF (F8237_05605).
(2) Phenylacetyl-CoA => 2-(1,2-Epoxy-1,2-dihydrophenyl)acetyl-CoA. Phenylacetyl-CoA + Oxygen + NADPH + H+ <=> 2-(1,2-Epoxy-1,2-dihydrophenyl)acetyl-CoA + H2O + NADP+ (R09838, EC 1.14.13.149). Catalysed by ring-1,2-phenylacetyl-CoA epoxidase subunit PaaA: paaA (F8237_05635); ring-1,2-phenylacetyl-CoA epoxidase subunit PaaB: F8237_05630; ring-1,2-phenylacetyl-CoA epoxidase subunit PaaC: paaC (F8237_05625); ring-1,2-phenylacetyl-CoA epoxidase subunit PaaD: paaJ (F8237_05620); ring-1,2-phenylacetyl-CoA epoxidase subunit PaaE: paaK (F8237_05615).
(3) 2-(1,2-Epoxy-1,2-dihydrophenyl)acetyl-CoA <=> 2-Oxepin-2(3H)-ylideneacetyl-CoA (R09837, EC 5.3.3.18). Catalysed by 2-(1,2-epoxy-1,2-dihydrophenyl)acetyl-CoA isomerase: F8237_05370, F8237_08620, F8237_12375, F8237_17550.
(4) 2-Oxepin-2(3H)-ylideneacetyl-CoA => 3-Oxo-5,6-dehydrosuberyl-CoA semialdehyde. Reaction R09836. No gene is listed for this step.
(5) 3-Oxo-5,6-dehydrosuberyl-CoA semialdehyde => 3-Oxo-5,6-dehydrosuberyl-CoA. Reaction R09820. No gene is listed for this step.
(6) 3-Oxo-5,6-dehydrosuberyl-CoA => 5-Carboxy-2-pentenoyl-CoA. 3-Oxo-5,6-dehydrosuberyl-CoA + CoA <=> 5-Carboxy-2-pentenoyl-CoA + Acetyl-CoA (R09839, EC 2.3.1.223). Catalysed by 2-(1,2-epoxy-1,2-dihydrophenyl)acetyl-CoA isomerase: F8237_05370, F8237_08620, F8237_12375, F8237_17550.
(7) 5-Carboxy-2-pentenoyl-CoA => (3S)-3-Hydroxyadipyl-CoA. 5-Carboxy-2-pentenoyl-CoA + H2O <=> (3S)-3-Hydroxyadipyl-CoA (R06942, EC 4.2.1.17). Catalysed by enoyl-CoA hydratase: F8237_04865.
(8) (3S)-3-Hydroxyadipyl-CoA => 3-Oxoadipyl-CoA. (3S)-3-Hydroxyadipyl-CoA + NAD+ <=> 3-Oxoadipyl-CoA + NADH + H+ (R06941, EC 1.1.1.157). Catalysed by 3-hydroxybutyryl-CoA dehydrogenase: F8237_11440, F8237_25235, F8237_26015.
(9) 3-Oxoadipyl-CoA => Succinyl-CoA. Reaction R00829. No gene is listed for this step.

[Further reactions]
- trans-Cinnamate => cis-3-(3-Carboxyethenyl)-3,5-cyclohexadiene-1,2-diol. trans-Cinnamate + Oxygen + NADH + H+ <=> cis-3-(3-Carboxyethenyl)-3,5-cyclohexadiene-1,2-diol + NAD+ (R06783, EC 1.14.12.19). Catalysed by 3-phenylpropionate/trans-cinnamate dioxygenase ferredoxin reductase component: F8237_05850.
- trans-3-Hydroxycinnamate => trans-2,3-Dihydroxycinnamate. trans-3-Hydroxycinnamate + Oxygen + NADH + H+ <=> trans-2,3-Dihydroxycinnamate + H2O + NAD+ (R06787, EC 1.14.13.127). Catalysed by 3-(3-hydroxy-phenyl)propionate hydroxylase: F8237_16855, F8237_29900.
- 3-(3-Hydroxyphenyl)propanoic acid => 3-(2,3-Dihydroxyphenyl)propanoate. 3-(3-Hydroxyphenyl)propanoic acid + Oxygen + NADH + H+ <=> 3-(2,3-Dihydroxyphenyl)propanoate + H2O + NAD+ (R06786, EC 1.14.13.127). Catalysed by 3-(3-hydroxy-phenyl)propionate hydroxylase: F8237_16855, F8237_29900.
- Phenylpropanoate => cis-3-(Carboxy-ethyl)-3,5-cyclo-hexadiene-1,2-diol. Phenylpropanoate + Oxygen + NADH + H+ <=> cis-3-(Carboxy-ethyl)-3,5-cyclo-hexadiene-1,2-diol + NAD+ (R06782, EC 1.14.12.19). Catalysed by 3-phenylpropionate/trans-cinnamate dioxygenase ferredoxin reductase component: F8237_05850.
- Phenylacetyl-CoA => Phenylacetic acid. Phenylacetyl-CoA + H2O <=> Phenylacetic acid + CoA (R09840, EC 3.1.2.-). Catalysed by acyl-CoA thioesterase: paaI (F8237_05610).
- Phenyllactate <=> Phenylpyruvate. Phenyllactate + NAD+ <=> Phenylpyruvate + NADH + H+ (R01370, EC 1.1.1.237). Catalysed by hydroxycarboxylate dehydrogenase B: F8237_05505.
- Phenylpyruvate <=> L-Phenylalanine. L-Phenylalanine + 2-Oxoglutarate <=> Phenylpyruvate + L-Glutamate (R00694, EC 2.6.1.1, 2.6.1.9). Catalysed by aspartate aminotransferase: F8237_09730, F8237_22650; histidinol-phosphate aminotransferase: F8237_11335, F8237_25225.
- D-Phenylalanine => Phenylpyruvate. D-Phenylalanine + H2O + Quinone <=> Phenylpyruvate + Ammonia + Hydroquinone (R01374, EC 1.4.5.1). Catalysed by D-amino-acid dehydrogenase: F8237_08660, F8237_22660, F8237_28295.
- Phenylpyruvate => 2-Hydroxyphenylacetate. Phenylpyruvate + Oxygen <=> 2-Hydroxyphenylacetate + CO2 (R01372, EC 1.13.11.27). Catalysed by 4-hydroxyphenylpyruvate dioxygenase: hppD (F8237_16890).
- D-Phenylalanine <=> Phenylpyruvate. D-Phenylalanine + 2-Oxoglutarate <=> Phenylpyruvate + D-Glutamate (R01582, EC 2.6.1.21). Catalysed by D-alanine transaminase: F8237_10630.
- 2-Phenylacetamide => Phenylacetic acid. 2-Phenylacetamide + H2O <=> Phenylacetic acid + Ammonia (R02540, EC 3.5.1.4). Catalysed by amidase: F8237_03930, F8237_05520, F8237_09210, F8237_17105, F8237_19345, F8237_23065.
- L-Phenylalanine => 2-Phenylacetamide. L-Phenylalanine + Oxygen <=> 2-Phenylacetamide + CO2 (R00698, EC 1.11.1.21). Catalysed by catalase-peroxidase: katG (F8237_14705).
- L-Phenylalanine => Phenethylamine. L-Phenylalanine <=> Phenethylamine + CO2 (R00699, EC 4.1.1.28). Catalysed by aromatic-L-amino-acid/L-tryptophan decarboxylase: F8237_27095.
- Phenethylamine <=> Phenylacetaldehyde. Phenethylamine + Oxygen + H2O <=> Phenylacetaldehyde + Ammonia + Hydrogen peroxide (R02613, EC 1.4.3.21, 1.4.3.4). Catalysed by monoamine oxidase: F8237_15895; primary-amine oxidase: F8237_33430.
- Phenyllactate <=> Phenylpyruvate. Phenyllactate + NADP+ <=> Phenylpyruvate + NADPH + H+ (R01371, EC 1.1.1.237). Catalysed by hydroxycarboxylate dehydrogenase B: F8237_05505.
- Phenylethyl alcohol <=> Phenylacetaldehyde. Phenylethyl alcohol + NAD+ <=> Phenylacetaldehyde + NADH + H+ (R02611, EC 1.1.1.90). Catalysed by aryl-alcohol dehydrogenase: F8237_17790.
